Gut microbiome atlas model msp_0487: Valine, leucine and isoleucine biosynthesis
Organism: unclassified Clostridiales 5 (metagenomic species pangenome msp_0487)
8 reactions.
The model file names no subsystems; reactions are grouped by the subsystem or pathway that their identifiers have in BiGG, VMH, KEGG or MetaCyc, so a group may be only a fragment of its pathway.

1. rxn00735, EC 1.1.1.85
   NADH + CO2 + 2-Oxobutyrate <-> NAD + D-erythro-3-Methylmalate  (cytosol)

2. 3-Carboxy-3-hydroxy-4-methylpentanoate 3-methyl-2-oxobutanoate-lyase (rxn00902), EC 2.3.3.13, 4.1.3.12
   H2O + Acetyl-CoA + 3-Methyl-2-oxobutanoate -> CoA + H+ + 2-Isopropylmalate  (cytosol)

3. 3-Isopropylmalate:NAD+ oxidoreductase (rxn03062), EC 1.1.1.85
   NAD + 3-Isopropylmalate <-> NADH + H+ + 2-isopropyl-3-oxosuccinate  (cytosol)

4. (R)-2,3-Dihydroxy-3-methylbutanoate:NADP+ oxidoreductase (rxn03068), EC 1.1.1.86
   NADPH + H+ + 2-Oxo-3-hydroxyisovalerate -> NADP + 2,3-Dihydroxy-isovalerate  (cytosol)

5. 2-aceto-2-hydroxybutanoate synthase (rxn08043), EC 4.1.3.18
   Pyruvate + H+ + 2-Oxobutyrate -> CO2 + 2-Aceto-2-hydroxybutanoate  (cytosol)

6. (S)-2-Aceto-2-hydroxybutanoate:NADP+ oxidoreductase (isomerizing) (rxn03436), EC 1.1.1.86, 5.4.99.3
   2-Aceto-2-hydroxybutanoate <-> (R)-3-Hydroxy-3-methyl-2-oxopentanoate  (cytosol)

7. (R)-2,3-Dihydroxy-3-methylpentanoate:NADP+ oxidoreductase (rxn03435), EC 1.1.1.86
   NADPH + H+ + (R)-3-Hydroxy-3-methyl-2-oxopentanoate -> NADP + 2,3-Dihydroxy-3-methylvalerate  (cytosol)

8. (R)-2,3-Dihydroxy-3-methylpentanoate hydro-lyase (rxn03437), EC 4.2.1.9
   2,3-Dihydroxy-3-methylvalerate -> H2O + 3MOP  (cytosol)